Pathway: Glycolysis / Gluconeogenesis - Robiginitalea biformata
KEGG pathway rbi00010
Organism: Robiginitalea biformata (Prokaryotes > Bacteria > Bacteroidota > Robiginitalea)
Projected from a reference pathway through KEGG orthologs, so not all of it need apply to this organism.
Class: Metabolism > Carbohydrate metabolism

Glycolysis is the process of converting glucose into pyruvate and generating small amounts of ATP (energy) and NADH (reducing power). It is a central pathway that produces important precursor metabolites: six-carbon compounds of glucose-6P and fructose-6P and three-carbon compounds of glycerone-P, glyceraldehyde-3P, glycerate-3P, phosphoenolpyruvate, and pyruvate. Acetyl-CoA, another important precursor metabolite, is produced by oxidative decarboxylation of pyruvate. When the enzyme genes of this pathway are examined in completely sequenced genomes, the reaction steps of three-carbon compounds from glycerone-P to pyruvate form a conserved core module, which is found in almost all organisms and which sometimes contains operon structures in bacterial genomes. Gluconeogenesis is a synthesis pathway of glucose from noncarbohydrate precursors. It is essentially a reversal of glycolysis with minor variations of alternative paths.

[Glycolysis (Embden-Meyerhof pathway), glucose => pyruvate (module M00001, complete in this genome)]
Step 1: alpha-D-Glucose => alpha-D-Glucose 6-phosphate. Polyphosphate + alpha-D-Glucose <=> Polyphosphate + alpha-D-Glucose 6-phosphate (R02189, EC 2.7.1.63). Catalysed by polyphosphate glucokinase: RB2501_10397.
Step 2: alpha-D-Glucose 6-phosphate <=> D-Fructose 6-phosphate (R13199, EC 5.3.1.9). Catalysed by glucose-6-phosphate isomerase: RB2501_07865.
Step 3: D-Fructose 6-phosphate => D-Fructose 1,6-bisphosphate. ATP + D-Fructose 6-phosphate <=> ADP + D-Fructose 1,6-bisphosphate (R00756, EC 2.7.1.11). Catalysed by 6-phosphofructokinase 1: RB2501_13234, RB2501_13019.
Step 4: D-Fructose 1,6-bisphosphate <=> Glycerone phosphate + D-Glyceraldehyde 3-phosphate (R01068, EC 4.1.2.13). Catalysed by fructose-bisphosphate aldolase, class II: RB2501_02710; fructose-bisphosphate aldolase, class I: RB2501_04805.
Step 5: Glycerone phosphate <=> D-Glyceraldehyde 3-phosphate. D-Glyceraldehyde 3-phosphate <=> Glycerone phosphate (R01015, EC 5.3.1.1). Catalysed by triosephosphate isomerase (TIM): RB2501_10617.
Step 6: D-Glyceraldehyde 3-phosphate <=> 3-Phospho-D-glyceroyl phosphate. D-Glyceraldehyde 3-phosphate + Orthophosphate + NAD+ <=> 3-Phospho-D-glyceroyl phosphate + NADH + H+ (R01061, EC 1.2.1.12). Catalysed by glyceraldehyde 3-phosphate dehydrogenase (phosphorylating): RB2501_13239, RB2501_02430, RB2501_16139.
Step 7: 3-Phospho-D-glyceroyl phosphate <=> 3-Phospho-D-glycerate. ATP + 3-Phospho-D-glycerate <=> ADP + 3-Phospho-D-glyceroyl phosphate (R01512, EC 2.7.2.3). Catalysed by phosphoglycerate kinase: RB2501_06790.
Step 8: 3-Phospho-D-glycerate <=> 2-Phospho-D-glycerate. 2-Phospho-D-glycerate <=> 3-Phospho-D-glycerate (R01518, EC 5.4.2.12). Catalysed by 2,3-bisphosphoglycerate-independent phosphoglycerate mutase: RB2501_02575.
Step 9: 2-Phospho-D-glycerate <=> Phosphoenolpyruvate. 2-Phospho-D-glycerate <=> Phosphoenolpyruvate + H2O (R00658, EC 4.2.1.11). Catalysed by enolase 1/2/3: RB2501_10005.
Step 10: Phosphoenolpyruvate => Pyruvate. ATP + Pyruvate <=> ADP + Phosphoenolpyruvate (R00200, EC 2.7.1.40). Catalysed by pyruvate kinase: RB2501_07555.

[Gluconeogenesis, oxaloacetate => fructose-6P (module M00003, complete in this genome)]
Step 1: Oxaloacetate => Phosphoenolpyruvate. ATP + Oxaloacetate <=> ADP + Phosphoenolpyruvate + CO2 (R00341, EC 4.1.1.49). Catalysed by phosphoenolpyruvate carboxykinase (ATP): RB2501_03670, RB2501_08345.
Step 2: Phosphoenolpyruvate <=> 2-Phospho-D-glycerate. Reaction R00658 (RB2501_10005), as in step 9 of module M00001.
Step 3: 2-Phospho-D-glycerate <=> 3-Phospho-D-glycerate. Reaction R01518 (RB2501_02575), as in step 8 of module M00001.
Step 4: 3-Phospho-D-glycerate <=> 3-Phospho-D-glyceroyl phosphate. Reaction R01512 (RB2501_06790), as in step 7 of module M00001.
Step 5: 3-Phospho-D-glyceroyl phosphate <=> D-Glyceraldehyde 3-phosphate. Reaction R01061 (RB2501_13239, RB2501_02430, RB2501_16139), as in step 6 of module M00001.
Step 6: D-Glyceraldehyde 3-phosphate <=> Glycerone phosphate. Reaction R01015 (RB2501_10617), as in step 5 of module M00001.
Step 7: Glycerone phosphate + D-Glyceraldehyde 3-phosphate <=> D-Fructose 1,6-bisphosphate. Reaction R01068 (RB2501_02710, RB2501_04805), as in step 4 of module M00001.
Step 8: D-Fructose 1,6-bisphosphate => D-Fructose 6-phosphate. D-Fructose 1,6-bisphosphate + H2O <=> D-Fructose 6-phosphate + Orthophosphate (R00762, EC 3.1.3.11). Catalysed by fructose-1,6-bisphosphatase I: RB2501_05085.

[Pyruvate oxidation, pyruvate => acetyl-CoA (module M00307, complete in this genome)]
Step 1: Pyruvate + Thiamin diphosphate => 2-(alpha-Hydroxyethyl)thiamine diphosphate. Pyruvate + Thiamin diphosphate <=> 2-(alpha-Hydroxyethyl)thiamine diphosphate + CO2 (R00014, EC 1.2.4.1). Catalysed by pyruvate dehydrogenase E1 component subunit alpha: RB2501_09640; pyruvate dehydrogenase E1 component subunit beta: RB2501_03190.
Step 2: 2-(alpha-Hydroxyethyl)thiamine diphosphate + Enzyme N6-(lipoyl)lysine <=> [Dihydrolipoyllysine-residue acetyltransferase] S-acetyldihydrolipoyllysine + Thiamin diphosphate (R03270, EC 1.2.4.1). Catalysed by pyruvate dehydrogenase E1 component subunit alpha: RB2501_09640; pyruvate dehydrogenase E1 component subunit beta: RB2501_03190.
Step 3: [Dihydrolipoyllysine-residue acetyltransferase] S-acetyldihydrolipoyllysine <=> Acetyl-CoA + Enzyme N6-(dihydrolipoyl)lysine. Acetyl-CoA + Enzyme N6-(dihydrolipoyl)lysine <=> CoA + [Dihydrolipoyllysine-residue acetyltransferase] S-acetyldihydrolipoyllysine (R02569, EC 2.3.1.12). Catalysed by pyruvate dehydrogenase E2 component (dihydrolipoyllysine-residue acetyltransferase): RB2501_09645.
  Alternative to steps 1-3: Pyruvate => Acetyl-CoA. Pyruvate + CoA + NAD+ <=> Acetyl-CoA + CO2 + NADH + H+ (R00209, EC 1.2.1.104). Catalysed by pyruvate dehydrogenase E1 component subunit alpha: RB2501_09640; pyruvate dehydrogenase E1 component subunit beta: RB2501_03190; dihydrolipoyl dehydrogenase: RB2501_14314, RB2501_12642; pyruvate dehydrogenase E2 component (dihydrolipoyllysine-residue acetyltransferase): RB2501_09645.
Step 4: Enzyme N6-(dihydrolipoyl)lysine <=> Enzyme N6-(lipoyl)lysine. Enzyme N6-(dihydrolipoyl)lysine + NAD+ <=> Enzyme N6-(lipoyl)lysine + NADH + H+ (R07618, EC 1.8.1.4). Catalysed by dihydrolipoyl dehydrogenase: RB2501_14314, RB2501_12642.

[Further reactions]
  alpha-D-Glucose <=> beta-D-Glucose (R01602, EC 5.1.3.3). Catalysed by aldose 1-epimerase: RB2501_11577, RB2501_09535.
  beta-D-Glucose => beta-D-Glucose 6-phosphate. Polyphosphate + beta-D-Glucose <=> Polyphosphate + beta-D-Glucose 6-phosphate (R02187, EC 2.7.1.63). Catalysed by polyphosphate glucokinase: RB2501_10397.
  alpha-D-Glucose 6-phosphate <=> beta-D-Glucose 6-phosphate (R02739, EC 5.3.1.9). Catalysed by glucose-6-phosphate isomerase: RB2501_07865.
  alpha-D-Glucose 6-phosphate <=> beta-D-Fructose 6-phosphate (R02740, EC 5.3.1.9). Catalysed by glucose-6-phosphate isomerase: RB2501_07865.
  D-Glyceraldehyde 3-phosphate => 3-Phospho-D-glycerate. D-Glyceraldehyde 3-phosphate + NADP+ + H2O <=> 3-Phospho-D-glycerate + NADPH + H+ (R01058, EC 1.2.1.9). Catalysed by glyceraldehyde-3-phosphate dehydrogenase (NADP+): RB2501_14434.
  Pyruvate <=> Phosphoenolpyruvate. ATP + Pyruvate + Orthophosphate <=> AMP + Phosphoenolpyruvate + Diphosphate (R00206, EC 2.7.9.1). Catalysed by pyruvate, orthophosphate dikinase: RB2501_13514.
  Acetate => Acetyl-CoA. ATP + Acetate + CoA <=> AMP + Diphosphate + Acetyl-CoA (R00235, EC 6.2.1.1). Catalysed by acetyl-CoA synthetase: RB2501_13069.
  D-Glucose 1-phosphate => alpha-D-Glucose. D-Glucose 1-phosphate + H2O <=> alpha-D-Glucose + Orthophosphate (R00947, EC 3.1.3.10). Catalysed by glucose-1-phosphatase: RB2501_16079.
  D-Glucose 1-phosphate <=> alpha-D-Glucose 6-phosphate (R00959, EC 5.4.2.2). Catalysed by phosphoglucomutase: RB2501_00351.

[Compounds on the reference map, across all species]
Pyruvate; Acetyl-CoA; D-Glucose; Acetate; Oxaloacetate; Thiamin diphosphate; Phosphoenolpyruvate; Acetaldehyde; D-Fructose 6-phosphate; D-Glucose 1-phosphate; Glycerone phosphate; D-Glyceraldehyde 3-phosphate; (S)-Lactate; 3-Phospho-D-glycerate; beta-D-Glucose; 3-Phospho-D-glyceroyl phosphate; alpha-D-Glucose; D-Fructose 1,6-bisphosphate; Ethanol; 2-Phospho-D-glycerate; alpha-D-Glucose 6-phosphate; 2,3-Bisphospho-D-glycerate; beta-D-Glucose 6-phosphate; Salicin; 2-(alpha-Hydroxyethyl)thiamine diphosphate; Arbutin; Arbutin 6-phosphate; Salicin 6-phosphate; Enzyme N6-(lipoyl)lysine; Enzyme N6-(dihydrolipoyl)lysine; [Dihydrolipoyllysine-residue acetyltransferase] S-acetyldihydrolipoyllysine

[Modules complete in this genome]
  Glycolysis, core module involving three-carbon compounds (M00002)
  Gluconeogenesis, oxaloacetate => fructose-6P (M00003)
  Glycolysis (Embden-Meyerhof pathway), glucose => pyruvate (M00001)
  Pyruvate oxidation, pyruvate => acetyl-CoA (M00307)

[Related pathways]
  Citrate cycle (TCA cycle); Pentose phosphate pathway; Starch and sucrose metabolism; Pyruvate metabolism; Propanoate metabolism
